Pyridoxal 5'-phosphate biosynthesis in Granulicella tundricola MP5ACTX9

Class: Cofactor biosynthesis. Proteins placed by automatic annotation (unreviewed entries).

Member: pyridoxal 5'-phosphate synthase (glutamine hydrolyzing) (EC 4.3.3.6); glutaminase (EC 3.5.1.2). Genes: pdxT (AciX9_1505, E8WWZ7)
  aldehydo-D-ribose 5-phosphate + D-glyceraldehyde 3-phosphate + L-glutamine = pyridoxal 5'-phosphate + L-glutamate + phosphate + 3 H2O + H(+) [RHEA:31507]
  L-glutamine + H2O = L-glutamate + NH4(+) [RHEA:15889]
